MapMan bin: Cytoskeleton organisation > actin and tubulin folding > Prefoldin co-chaperone complex > component PFD2
Species: Allium sativum
Database: MapMan bin assignment (PLAZA 5.0)
Identifier: 20.3.2.2
Parent bin: Cytoskeleton organisation > actin and tubulin folding > Prefoldin co-chaperone complex

Genes assigned to this bin (1):
- Asa1G00110
